# Sulfur metabolism - Melaminivora jejuensis
KEGG pathway mje00920
Organism: Melaminivora jejuensis (Prokaryotes > Bacteria > Betaproteobacteria > Melaminivora)
The steps and any description are KEGG's general ones. This genome's genes are matched to them by orthology.
Class: Metabolism > Energy metabolism

Sulfur is an essential element for life and the metabolism of organic sulfur compounds plays an important role in the global sulfur cycle. Sulfur occurs in various oxidation states ranging from +6 in sulfate to -2 in sulfide (H2S). Sulfate reduction can occur in both an energy consuming assimilatory pathway and an energy producing dissimilatory pathway. The assimilatory pathway, which is found in a wide range of organisms, produces reduced sulfur compounds for the biosynthesis of S-containing amino acids and does not lead to direct excretion of sulfide. In the dissimilatory pathway, which is restricted to obligatory anaerobic bacterial and archaeal lineages, sulfate (or sulfur) is the terminal electron acceptor of the respiratory chain producing large quantities of inorganic sulfide. Both pathways start from the activation of sulfate by reaction with ATP to form adenylyl sulfate (APS). In the assimilatory pathway APS is converted to 3'-phosphoadenylyl sulfate (PAPS) and then reduced to sulfite, and sulfite is further reduced to sulfide by the assimilatory sulfite reductase. In the dissimilatory pathway APS is directly reduced to sulfite, and sulfite is further reduced to sulfide by the dissimilatory sulfite reductase. The capacity for oxidation of sulfur is quite widespread among bacteria and archaea, comprising phototrophs and chemolithoautotrophs. The SOX (sulfur-oxidation) system is a well-known sulfur oxidation pathway and is found in both photosynthetic and non-photosynthetic sulfur-oxidizing bacteria. Green sulfur bacteria and purple sulfur bacteria carry out anoxygenic photosynthesis with reduced sulfur compounds such as sulfide and elemental sulfur, as well as thiosulfate (in some species with the SOX system), as the electron donor for photoautotrophic growth. In some chemolithoautotrophic sulfur oxidizers (such as Thiobacillus denitrificans), it has been suggested that dissimilatory sulfur reduction enzymes operate in the reverse direction, forming a sulfur oxidation pathway from sulfite to APS and then to sulfate.

Dimethylsulfoniopropionate (DMSP) degradation, demethylation pathway, DMSP => methanethiol (module M00990, partly present)
1. S,S-Dimethyl-beta-propiothetin => 3-(Methylthio)propanoate. Reaction R10333. No gene is listed for this step.
2. 3-(Methylthio)propanoate => 3-(Methylthio)propanoyl-CoA. ATP + 3-(Methylthio)propanoate + CoA <=> AMP + Diphosphate + 3-(Methylthio)propanoyl-CoA (R10820, EC 6.2.1.44). Catalysed by 3-(methylthio)propionyl---CoA ligase: LVC68_06335, LVC68_12450.
3. 3-(Methylthio)propanoyl-CoA => 3-(Methylthio)acryloyl-CoA. 3-(Methylthio)propanoyl-CoA + Acceptor <=> 3-(Methylthio)acryloyl-CoA + Reduced acceptor (R11130, EC 1.3.99.41). Catalysed by 3-(methylsulfanyl)propanoyl-CoA dehydrogenase: LVC68_06225, LVC68_14200.
4. 3-(Methylthio)acryloyl-CoA => Methanethiol + Acetaldehyde. Reaction R10936. No gene is listed for this step.

Further reactions
  Sulfate <=> Adenylyl sulfate. ATP + Sulfate <=> Diphosphate + Adenylyl sulfate (R00529, EC 2.7.7.4). Catalysed by sulfate adenylyltransferase subunit 1: LVC68_12335; sulfate adenylyltransferase subunit 2: cysD (LVC68_12330).
  3'-Phosphoadenylyl sulfate => Sulfite. Thioredoxin + 3'-Phosphoadenylyl sulfate <=> Thioredoxin disulfide + Sulfite + Adenosine 3',5'-bisphosphate (R02021, EC 1.8.4.8). Catalysed by phosphoadenosine phosphosulfate reductase: LVC68_12325.
  Sulfite <=> Hydrogen sulfide. Hydrogen sulfide + 3 NADP+ + 3 H2O <=> Sulfite + 3 NADPH + 3 H+ (R00858, EC 1.8.1.2). Catalysed by sulfite reductase (NADPH) hemoprotein beta-component: LVC68_12315.
  O-Acetyl-L-serine + Hydrogen sulfide => L-Cysteine. O-Acetyl-L-serine + Hydrogen sulfide <=> L-Cysteine + Acetate (R00897, EC 2.5.1.47). Catalysed by cysteine synthase: cysK (LVC68_02945), LVC68_05075.
  Thiosulfate => Sulfate. Thiosulfate + 5 H2O + 8 Ferricytochrome c <=> 2 Sulfate + 8 Ferrocytochrome c + 10 H+ (R10151). Catalysed by L-cysteine S-thiosulfotransferase: soxA (LVC68_00175); L-cysteine S-thiosulfotransferase: soxX (LVC68_00180); S-sulfosulfanyl-L-cysteine sulfohydrolase: soxB (LVC68_00185); sulfane dehydrogenase subunit SoxC: soxC (LVC68_00155); sulfur-oxidizing protein SoxY: soxY (LVC68_00165), LVC68_02640, LVC68_03810; sulfur-oxidizing protein SoxZ: soxZ (LVC68_00170), soxZ (LVC68_03805); S-disulfanyl-L-cysteine oxidoreductase SoxD: LVC68_00160.
  Hydrogen sulfide => Sulfur. Hydrogen sulfide + 2 Ferricytochrome c <=> Sulfur + 2 Ferrocytochrome c + 2 H+ (R09499, EC 1.8.2.3). Catalysed by sulfide dehydrogenase [flavocytochrome c] flavoprotein chain: LVC68_03825, LVC68_00125, LVC68_02660; cytochrome subunit of sulfide dehydrogenase: LVC68_03830, LVC68_00120.
  O-Succinyl-L-homoserine + Hydrogen sulfide => Succinate + L-Homocysteine. O-Succinyl-L-homoserine + Hydrogen sulfide <=> L-Homocysteine + Succinate (R01288, EC 2.5.1.-). Catalysed by O-succinylhomoserine sulfhydrylase: LVC68_09620.
  Hydrogen sulfide => Polysulfide. n Hydrogen sulfide + n Quinone <=> Polysulfide + n Hydroquinone (R10152, EC 1.8.5.4). Catalysed by sulfide:quinone oxidoreductase: LVC68_08710.
  Thiosulfate => Sulfite. Thiosulfate + Cyanide ion <=> Sulfite + Thiocyanate (R01931, EC 2.8.1.1). Catalysed by thiosulfate/3-mercaptopyruvate sulfurtransferase: LVC68_04965, LVC68_11895.
  Tetrathionate => Thiosulfate. Tetrathionate + 2 e- <=> 2 Thiosulfate (R10150). Catalysed by tetrathionate reductase subunit A: ttrA (LVC68_09930); tetrathionate reductase subunit B: LVC68_09920; tetrathionate reductase subunit C: nrfD (LVC68_09925).
  L-Homoserine => O-Succinyl-L-homoserine. Succinyl-CoA + L-Homoserine <=> CoA + O-Succinyl-L-homoserine (R01777, EC 2.3.1.46). Catalysed by homoserine O-acetyltransferase/O-succinyltransferase: LVC68_16010.

Other genes on the map
  LVC68_05960: sulfate ABC transporter substrate-binding protein [K02048]
  LVC68_12295: sulfate ABC transporter substrate-binding protein [K23163]
  cysT (LVC68_05965): sulfate ABC transporter permease subunit CysT [K02046]
  cysW (LVC68_05970): sulfate ABC transporter permease subunit CysW [K02047]
  LVC68_05975: sulfate ABC transporter ATP-binding protein [K02045; EC 7.3.2.3]
  LVC68_04570: ATP-binding cassette domain-containing protein [K10831; EC 7.6.2.7]
  LVC68_00650: ABC transporter substrate-binding protein [K15553]
  LVC68_07620: ABC transporter substrate-binding protein [K15553]
  LVC68_00660: ABC transporter permease [K15554]
  LVC68_00655: ABC transporter ATP-binding protein [K15555; EC 7.6.2.14]

Modules complete in this genome
  Sulfur oxidation, SOX system, thiosulfate => sulfate (M00595)
  Sulfide oxidation, sulfide => sulfur (M00985)
